Pathway: Starch and sucrose metabolism - Streptomyces aureoverticillatus
KEGG pathway saov00500
Organism: Streptomyces aureoverticillatus (Prokaryotes > Bacteria > Actinomycetota > Streptomyces)
Projected from a reference pathway through KEGG orthologs, so not all of it need apply to this organism.
Class: Metabolism > Carbohydrate metabolism

[Trehalose biosynthesis, D-glucose-1P => trehalose (module M00565, partly present)]
Step 1: D-Glucose 1-phosphate => ADP-glucose. ATP + D-Glucose 1-phosphate <=> Diphosphate + ADP-glucose (R00948, EC 2.7.7.27). Catalysed by glucose-1-phosphate adenylyltransferase: glgC (G3H79_03610).
Step 2: ADP-glucose => Amylose. Reaction R02421. No gene is listed for this step.
Step 3: Amylose <=> Starch (R02110, EC 2.4.1.18). Catalysed by 1,4-alpha-glucan branching enzyme: glgB (G3H79_07375), glgB (G3H79_10615).
Step 4: Starch => Maltodextrin. Starch + n H2O <=> (n+1) Maltodextrin (R11261, EC 3.2.1.68). Catalysed by isoamylase: glgX (G3H79_07350), glgX (G3H79_07405), glgX (G3H79_10545).
Step 5: Maltodextrin <=> 1-alpha-D-[(1->4)-alpha-D-Glucosyl](n-1)-alpha-D-glucopyranoside (R01824, EC 5.4.99.15). Catalysed by (1->4)-alpha-D-glucan 1-alpha-D-glucosylmutase: treY (G3H79_07360).
Step 6: 1-alpha-D-[(1->4)-alpha-D-Glucosyl](n-1)-alpha-D-glucopyranoside => alpha,alpha-Trehalose. 1-alpha-D-[(1->4)-alpha-D-Glucosyl](n-1)-alpha-D-glucopyranoside + H2O <=> alpha,alpha-Trehalose + Maltodextrin (R11256, EC 3.2.1.141). Catalysed by maltooligosyltrehalose trehalohydrolase: treZ (G3H79_07415).

[Further reactions]
- D-Glucose 1-phosphate => UDP-glucose. UTP + D-Glucose 1-phosphate <=> Diphosphate + UDP-glucose (R00289, EC 2.7.7.9). Catalysed by UTP--glucose-1-phosphate uridylyltransferase: galU (G3H79_21555).
- Starch => D-Glucose 1-phosphate. Starch + Orthophosphate <=> Amylose + D-Glucose 1-phosphate (R02111, EC 2.4.1.1). Catalysed by glycogen phosphorylase: G3H79_10580; 4-alpha-glucanotransferase: malQ (G3H79_24625).
- D-Glucose 1-phosphate => CDP-glucose. CTP + D-Glucose 1-phosphate <=> Diphosphate + CDP-glucose (R00956, EC 2.7.7.33). Catalysed by glucose-1-phosphate cytidylyltransferase: G3H79_06880.
- D-Glucose => D-Glucose 6-phosphate. ATP + D-Glucose <=> ADP + D-Glucose 6-phosphate (R00299, EC 2.7.1.2). Catalysed by glucokinase: G3H79_06325, G3H79_27430, G3H79_33950.
- alpha,alpha-Trehalose => D-Glucose + beta-D-Glucose 1-phosphate. alpha,alpha-Trehalose + Orthophosphate <=> D-Glucose + beta-D-Glucose 1-phosphate (R02727, EC 2.4.1.64). Catalysed by alpha,alpha-trehalose phosphorylase: G3H79_39230.
- D-Glucose 6-phosphate <=> D-Fructose 6-phosphate (R00771, EC 5.3.1.9). Catalysed by glucose-6-phosphate isomerase: pgi (G3H79_28635).
- UDP-glucose + D-Glucose 6-phosphate => alpha,alpha'-Trehalose 6-phosphate. UDP-glucose + alpha-D-Glucose 6-phosphate <=> UDP + alpha,alpha'-Trehalose 6-phosphate (R02737, EC 2.4.1.15). Catalysed by trehalose 6-phosphate synthase: G3H79_20270.
- alpha,alpha'-Trehalose 6-phosphate => alpha,alpha-Trehalose. alpha,alpha'-Trehalose 6-phosphate + H2O <=> alpha,alpha-Trehalose + Orthophosphate (R02778, EC 3.1.3.12). Catalysed by trehalose 6-phosphate phosphatase: otsB (G3H79_20265).
- alpha,alpha-Trehalose => alpha,alpha'-Trehalose 6-phosphate. alpha,alpha-Trehalose + Protein N(pi)-phospho-L-histidine <=> alpha,alpha'-Trehalose 6-phosphate + Protein histidine (R02780, EC 2.7.1.201). Catalysed by sugar PTS system EIIA component: G3H79_31895.
- D-Glucose 1-phosphate + ADP-glucose => alpha-Maltose 1-phosphate. ADP-glucose + D-Glucose 1-phosphate <=> ADP + alpha-Maltose 1-phosphate (R11530, EC 2.4.1.342). Catalysed by alpha-maltose-1-phosphate synthase: glgA (G3H79_03615).
- alpha-Maltose 1-phosphate => Amylose. alpha-Maltose 1-phosphate + Amylose(n) <=> Orthophosphate + Amylose(n+2) (R09994, EC 2.4.99.16). Catalysed by starch synthase (maltosyl-transferring): G3H79_07390, G3H79_10600.
- Cellulose => Cellobiose. Cellulose + H2O <=> Cellulose + Cellobiose (R02886, EC 3.2.1.91). Catalysed by cellulose 1,4-beta-cellobiosidase: G3H79_33290.
- Cellobiose => D-Glucose. Cellobiose + H2O <=> 2 D-Glucose (R00306, EC 3.2.1.21). Catalysed by beta-glucosidase: G3H79_03880, G3H79_32285; beta-glucosidase: G3H79_24020, G3H79_25310, G3H79_35990.
- 6-Phospho-beta-D-glucosyl-(1,4)-D-glucose => D-Glucose 6-phosphate + D-Glucose. 6-Phospho-beta-D-glucosyl-(1,4)-D-glucose + H2O <=> D-Glucose + D-Glucose 6-phosphate (R00839, EC 3.2.1.86). Catalysed by 6-phospho-beta-glucosidase: G3H79_05095, G3H79_24585.
- Cellulose => Cellodextrin. Cellulose + H2O <=> Cellulose + Cellodextrin (R11307, EC 3.2.1.4). Catalysed by endoglucanase: G3H79_10920, G3H79_23610, G3H79_28310, G3H79_37085, G3H79_38970.
- Cellodextrin => Cellobiose + D-Glucose. Cellodextrin + (n-2) H2O <=> (n-2) D-Glucose + Cellobiose (R02887, EC 3.2.1.21). Catalysed by beta-glucosidase: G3H79_03880, G3H79_32285; beta-glucosidase: G3H79_24020, G3H79_25310, G3H79_35990.
- Cellodextrin <=> Cellobiose (R11308, EC 3.2.1.4, 3.2.1.91). Catalysed by endoglucanase: G3H79_10920, G3H79_23610, G3H79_28310, G3H79_37085, G3H79_38970; cellulose 1,4-beta-cellobiosidase: G3H79_33290.
- Starch <=> Dextrin + Maltose (R02112, EC 3.2.1.1). Catalysed by alpha-amylase: G3H79_33270; maltose alpha-D-glucosyltransferase / alpha-amylase: treS (G3H79_07385), treS (G3H79_10605).
- Maltose => D-Glucose. Maltose + H2O <=> 2 D-Glucose (R00028, EC 3.2.1.20). Catalysed by alpha-glucosidase: G3H79_02875, G3H79_26880, G3H79_31875, G3H79_33260.
- Maltose <=> alpha,alpha-Trehalose (R01557, EC 5.4.99.16). Catalysed by maltose alpha-D-glucosyltransferase / alpha-amylase: treS.
- Maltose => Maltose 6'-phosphate. Protein N(pi)-phospho-L-histidine + Maltose <=> Protein histidine + Maltose 6'-phosphate (R04111, EC 2.7.1.208). Catalysed by sugar PTS system EIIA component: G3H79_31895.
- Maltose => D-Glucose + Amylose. Amylose + n D-Glucose <=> n Maltose (R05196, EC 2.4.1.25). Catalysed by 4-alpha-glucanotransferase: malQ.
- Maltose => alpha-Maltose 1-phosphate. ATP + Maltose <=> ADP + alpha-Maltose 1-phosphate (R09945, EC 2.7.1.175). Catalysed by maltokinase: G3H79_07380, G3H79_10610.
- Maltodextrin => Maltose. Maltodextrin + H2O <=> Maltose (R11262, EC 3.2.1.1). Catalysed by alpha-amylase: G3H79_33270; maltose alpha-D-glucosyltransferase / alpha-amylase: treS.
- Sucrose => D-Glucose + D-Fructose. Sucrose + H2O <=> D-Fructose + D-Glucose (R00801, EC 3.2.1.20). Catalysed by alpha-glucosidase: G3H79_02875, G3H79_26880, G3H79_31875, G3H79_33260.
- D-Fructose => D-Fructose 6-phosphate. ATP + D-Fructose <=> ADP + D-Fructose 6-phosphate (R00760, EC 2.7.1.4). Catalysed by fructokinase: G3H79_28555.
- beta-D-Glucoside => D-Glucose. beta-D-Glucoside + H2O <=> D-Glucose + ROH (R03527, EC 3.2.1.21). Catalysed by beta-glucosidase: G3H79_03880, G3H79_32285; beta-glucosidase: G3H79_24020, G3H79_25310, G3H79_35990.
